Organism: Ramlibacter tataouinensis TTB310, genome GCF_000215705.1 (Betaproteobacteria); 2 of 2 orthologous groups of one pathway present.

- AceA, Isocitrate lyase (COG2224; EC 4.1.3.1): RTA_RS12115 (WP_013901697.1, 441 aa)
  D-threo-isocitrate = glyoxylate + succinate
- AceB, Malate synthase (COG2225; EC 2.3.3.9): RTA_RS01335 (WP_013899568.1, 732 aa)
  glyoxylate + acetyl-CoA + H2O = (S)-malate + CoA + H(+)

Pathway or system: TCA cycle, glyoxylate bypass.
